Organism: Yarrowia lipolytica CLIB122. Proteins placed by automatic annotation (unreviewed entries).

Sub-pathway: N-acetyl-alpha-D-glucosamine 1-phosphate from alpha-D-glucosamine 6-phosphate (route I)
Step 1 of 2: glucosamine-phosphate N-acetyltransferase (EC 2.3.1.4). Genes: YALI0_D20152g (Q6C8F2)
  D-glucosamine 6-phosphate + acetyl-CoA = N-acetyl-D-glucosamine 6-phosphate + CoA + H(+) [RHEA:10292]
Step 2 of 2: phosphoacetylglucosamine mutase (EC 5.4.2.3). Genes: YALI0_E29579g (Q6C454)
  N-acetyl-alpha-D-glucosamine 1-phosphate = N-acetyl-D-glucosamine 6-phosphate [RHEA:23804]

Sub-pathway: alpha-D-glucosamine 6-phosphate from D-fructose 6-phosphate
Step 1 of 1: glutamine--fructose-6-phosphate transaminase (isomerizing) (EC 2.6.1.16). Genes: YALI0_B21428g (Q6CDT1)
  D-fructose 6-phosphate + L-glutamine = D-glucosamine 6-phosphate + L-glutamate [RHEA:13237]

Pathway: UDP-N-acetyl-alpha-D-glucosamine biosynthesis (nucleotide-sugar biosynthesis) in Yarrowia lipolytica CLIB122.
